Organism: Aedoeadaptatus coxii. Proteins placed by automatic annotation (unreviewed entries).

Member: thymidylate synthase (FAD) (EC 2.1.1.148). Genes: thyX (HMPREF1863_00383, A0A134AK63)
  dUMP + (6R)-5,10-methylene-5,6,7,8-tetrahydrofolate + NADPH + H(+) = dTMP + (6S)-5,6,7,8-tetrahydrofolate + NADP(+) [RHEA:29043]

Pathway: dTTP biosynthesis (pyrimidine metabolism) in Aedoeadaptatus coxii.
